EMBL GEMs Tropicimonas sediminicola DSM 29339: Arginine and proline metabolism
Organism: Tropicimonas sediminicola DSM 29339
29 reactions and 34 genes.
The model file names no subsystems; reactions are grouped by the subsystem or pathway that their identifiers have in BiGG, VMH, KEGG or MetaCyc, so a group may be only a fragment of its pathway.

1. Acetylornithine deacetylase (ACODA), EC 3.5.1.16
   N2-Acetyl-L-ornithine + H2O → Acetate + Ornithine  (cytosol)
   Genes: WP_089233071.1 or WP_089233933.1

2. Ornithine carbamoyltransferase (OCBT), EC 2.1.3.3
   Carbamoyl phosphate + Ornithine ⇌ L-Citrulline + H+ + Phosphate  (cytosol)
   Genes: WP_089230848.1

3. Argininosuccinate synthase (ARGSS), EC 6.3.4.5
   L-Aspartate + ATP + L-Citrulline → AMP + N(omega)-(L-Arginino)succinate + H+ + Diphosphate  (cytosol)
   Genes: WP_089234676.1

4. Argininosuccinate lyase (ARGSL), EC 4.3.2.1
   N(omega)-(L-Arginino)succinate ⇌ L-Arginine + Fumarate  (cytosol)
   Genes: WP_089230621.1

5. Arginine decarboxylase (ARGDC), EC 4.1.1.19
   L-Arginine + H+ → Agmatine + CO2  (cytosol)
   Genes: WP_089231465.1

6. Agmatinase (AGMT), EC 3.5.3.11
   Agmatine + H2O → Putrescine + Urea  (cytosol)
   Genes: WP_089233382.1 or WP_089234622.1

7. Putrescine Transaminase (PTRCTA), EC 2.6.1.82
   2-Oxoglutarate + Putrescine → 4-Aminobutanal + L-Glutamate  (cytosol)
   Genes: WP_089231080.1

8. Aminobutyraldehyde dehydrogenase (ABUTD), EC 1.2.1.3
   4-Aminobutanal + H2O + NAD+ → 4-Aminobutanoate + 2 H+ + NADH  (cytosol)
   Genes: WP_089232239.1 or WP_089234292.1

9. 4-aminobutyrate transaminase (ABTA), EC 2.6.1.19
   4-Aminobutanoate + 2-Oxoglutarate → L-Glutamate + Succinic semialdehyde  (cytosol)
   Genes: WP_089230847.1 or WP_089231080.1 or WP_089231455.1

10. N-acetylglutamate synthase (ACGS), EC 2.3.1.1
   Acetyl-CoA + L-Glutamate → N-Acetyl-L-glutamate + CoA + H+  (cytosol)
   Genes: WP_089234703.1

11. Acetylglutamate kinase (ACGK), EC 2.7.2.8
   N-Acetyl-L-glutamate + ATP → N-Acetyl-L-glutamyl 5-phosphate + ADP  (cytosol)
   Genes: WP_089233426.1

12. N-acetyl-g-glutamyl-phosphate reductase (AGPR), EC 1.2.1.38
   N-Acetyl-L-glutamate 5-semialdehyde + NADP+ + Phosphate ⇌ N-Acetyl-L-glutamyl 5-phosphate + H+ + NADPH  (cytosol)

13. Acetylornithine transaminase (ACOTA), EC 2.6.1.11
   N2-Acetyl-L-ornithine + 2-Oxoglutarate ⇌ N-Acetyl-L-glutamate 5-semialdehyde + L-Glutamate  (cytosol)
   Genes: WP_089230847.1 or WP_089231080.1

14. N-acetylornithine deacetylase (NACODA)
   N-Acetyl-L-glutamate 5-semialdehyde + H2O → Acetate + L-Glutamate 5-semialdehyde  (cytosol)
   Genes: WP_089233071.1 or WP_089233933.1

15. L-glutamate 5-semialdehyde dehydratase (spontaneous) (G5SADs)
   L-Glutamate 5-semialdehyde → 1-Pyrroline-5-carboxylate + H+ + H2O  (cytosol)
   Genes: none (spontaneous)

16. 1-pyrroline-5-carboxylate dehydrogenase (P5CD), EC 1.5.1.12
   1-Pyrroline-5-carboxylate + 2 H2O + NAD+ → L-Glutamate + H+ + NADH  (cytosol)
   Genes: WP_089232562.1

17. Glutamate 5-kinase (GLU5K), EC 2.7.2.11
   ATP + L-Glutamate → ADP + L-Glutamate 5-phosphate  (cytosol)
   Genes: WP_089233978.1

18. Glutamate-5-semialdehyde dehydrogenase (G5SD), EC 1.2.1.41
   L-Glutamate 5-phosphate + H+ + NADPH → L-Glutamate 5-semialdehyde + NADP+ + Phosphate  (cytosol)
   Genes: WP_089233979.1

19. Glutamate 5 semialdehyde dehydrogenase (G5SD2), EC 1.2.1.41
   L-Glutamate 5-phosphate + H+ + NADH → L-Glutamate 5-semialdehyde + NAD+ + Phosphate  (cytosol)
   Genes: WP_089233979.1

20. Pyrroline-5-carboxylate reductase (P5CR), EC 1.5.1.2
   1-Pyrroline-5-carboxylate + 2 H+ + NADPH → NADP+ + L-Proline  (cytosol)
   Genes: WP_089232149.1 or WP_089233569.1 or WP_089235245.1

21. Proline dehydrogenase (PROD2), EC 1.5.99.8
   FAD + L-Proline → 1-Pyrroline-5-carboxylate + FADH2 + H+  (cytosol)
   Genes: WP_089232562.1

22. Pyrroline-5-carboxylate reductase(nadh) (P5CRx), EC 1.5.99.8
   1-Pyrroline-5-carboxylate + 2 H+ + NADH → NAD+ + L-Proline  (cytosol)
   Genes: WP_089233569.1 or WP_089235245.1

23. Succinate-semialdehyde dehydrogenase (NAD) (SSALx), EC 1.2.1.24
   H2O + NAD+ + Succinic semialdehyde → 2 H+ + NADH + Succinate  (cytosol)
   Genes: WP_089230523.1 or WP_089231451.1 or WP_089231684.1

24. Succinate-semialdehyde dehydrogenase (NADP) (SSALy), EC 1.2.1.79
   H2O + NADP+ + Succinic semialdehyde → 2 H+ + NADPH + Succinate  (cytosol)
   Genes: WP_089230523.1 or WP_089231451.1 or WP_089233158.1 or WP_089235358.1

25. Ornithine cyclodeaminase (ORNCD), EC 4.3.1.12
   Ornithine → Ammonium + L-Proline  (cytosol)
   Genes: WP_089234467.1

26. Ornithine Decarboxylase (ORNDC), EC 4.1.1.17
   H+ + Ornithine → CO2 + Putrescine  (cytosol)
   Genes: WP_089232733.1 or WP_089235277.1

27. Ornithine transaminase (ORNTA), EC 2.6.1.13
   2-Oxoglutarate + Ornithine → L-Glutamate + L-Glutamate 5-semialdehyde  (cytosol)
   Genes: WP_089230847.1 or WP_089231080.1

28. Aminopeptidase (pro-gly) (AMPTASEPG)
   H2O + L-Prolinylglycine → Glycine + L-Proline  (cytosol)
   Genes: WP_089231900.1 or WP_089232714.1 or WP_089234738.1

29. Carbamoyl-phosphate synthase (glutamine-hydrolysing) (CBPS), EC 6.3.5.5
   2 ATP + L-Glutamine + H2O + Bicarbonate → 2 ADP + Carbamoyl phosphate + L-Glutamate + 2 H+ + Phosphate  (cytosol)
   Genes: WP_089232433.1 or WP_089235220.1 or (WP_089232433.1 and WP_089235220.1)

Genes: WP_089230847.1, WP_089231080.1, WP_089231455.1, WP_089232239.1, WP_089234292.1, WP_089233426.1, WP_089234703.1, WP_089233071.1, WP_089233933.1, WP_089233382.1, WP_089234622.1, WP_089231900.1, WP_089232714.1, WP_089234738.1, WP_089231465.1, WP_089230621.1, WP_089234676.1, WP_089232433.1, WP_089235220.1, WP_089233979.1, WP_089233978.1, WP_089230848.1, WP_089234467.1, WP_089232733.1, WP_089235277.1, WP_089232562.1, WP_089232149.1, WP_089233569.1, WP_089235245.1, WP_089230523.1, WP_089231451.1, WP_089231684.1, WP_089233158.1, WP_089235358.1